One subsystem of EMBL GEMs Nitrosomonas europaea ATCC 19718, a genome-scale metabolic model of Nitrosomonas europaea ATCC 19718: 19 reactions and 25 genes.
The model file names no subsystems; reactions are grouped by the subsystem or pathway that their identifiers have in BiGG, VMH, KEGG or MetaCyc, so a group may be only a fragment of its pathway.

reaction | equation | compartment | EC | gene rule | PMID
Alcohol dehydrogenase (ethanol, NADP) | Ethanol + NADP+ <-> Acetaldehyde + H+ + NADPH | cytosol | 1.1.1.1, 1.1.1.184, 1.1.1.2 | ACW2AQ_RS04195 [WP_011111431_1] | -
Enolase | D-Glycerate 2-phosphate <-> H2O + Phosphoenolpyruvate | cytosol | 4.2.1.11 | eno [WP_011111649_1] | -
Pyruvate kinase | ADP + H+ + Phosphoenolpyruvate -> ATP + Pyruvate | cytosol | 2.7.1.40 | pyk [WP_011110960_1] or fabF [WP_011112207_1] | -
Pyruvate dehydrogenase | CoA + NAD+ + Pyruvate -> Acetyl-CoA + CO2 + NADH | cytosol | 2.3.1.12 | (WP_011110995.1 and aceE [WP_011110996_1] and lpdA [WP_011112803_1]) or (WP_011110995.1 and aceE [WP_011110996_1] and lpdA [WP_041357282_1]) | -
Phosphoenolpyruvate synthase | ATP + H2O + Pyruvate -> AMP + 2 H+ + Phosphoenolpyruvate + Phosphate | cytosol | 2.7.9.2 | ppsA [WP_011112839_1] | -
Hexokinase (D-glucose:ATP) | ATP + D-Glucose -> ADP + D-Glucose 6-phosphate + H+ | cytosol | 2.7.1.2 | glk [WP_011112248_1] | -
Glucose-6-phosphate isomerase | D-Glucose 6-phosphate <-> D-Fructose 6-phosphate | cytosol | 5.3.1.9 | pgi [WP_011112754_1] | -
Phosphofructokinase | ATP + D-Fructose 6-phosphate -> ADP + D-Fructose 1,6-bisphosphate + H+ | cytosol | 2.7.1.11 | ACW2AQ_RS09925 [WP_011112470_1] | -
Fructose-bisphosphate aldolase | D-Fructose 1,6-bisphosphate <-> Dihydroxyacetone phosphate + Glyceraldehyde 3-phosphate | cytosol | 4.1.2.13 | fba [WP_011110959_1] | -
Triose-phosphate isomerase | Dihydroxyacetone phosphate <-> Glyceraldehyde 3-phosphate | cytosol | 5.3.1.1 | tpiA [WP_011112330_1] | -
Glyceraldehyde-3-phosphate dehydrogenase | Glyceraldehyde 3-phosphate + NAD+ + Phosphate <-> 3-Phospho-D-glyceroyl phosphate + H+ + NADH | cytosol | 1.2.1.59 | gap [WP_011110962_1] | -
Phosphoglycerate kinase | 3-Phospho-D-glycerate + ATP <-> 3-Phospho-D-glyceroyl phosphate + ADP | cytosol | 2.7.2.3 | ACW2AQ_RS01635 [WP_011110961_1] | -
Fructose-bisphosphatase | D-Fructose 1,6-bisphosphate + H2O -> D-Fructose 6-phosphate + Phosphate | cytosol | 3.1.3.11 | ACW2AQ_RS02670 [WP_011111151_1] or WP_041357080.1 | -
Phosphoglycerate mutase | D-Glycerate 2-phosphate <-> 3-Phospho-D-glycerate | cytosol | 5.4.2.12 | ACW2AQ_RS04425 [WP_011111475_1] or gpmA [WP_011112331_1] or ACW2AQ_RS09865 [WP_011112459_1] | -
1,4-alpha-glucan branching enzyme (glycogen -> bglycogen) | Glycogen -> Branching glycogen | cytosol | 2.4.1.18 | glgB [WP_011112545_1] | -
Glycogen debranching enzyme (bglycogen -> glycogen) | Branching glycogen -> Glycogen | cytosol | 2.4.1.18 | - | -
Glycogen phosphorylase | Glycogen + Phosphate -> D-Glucose 1-phosphate | cytosol | - | glgP [WP_011110726_1] or glgP [WP_011111098_1] or glgB [WP_011112545_1] | -
Glucose-1-phosphate adenylyltransferase | ATP + D-Glucose 1-phosphate + H+ -> ADPglucose + Diphosphate | cytosol | 2.7.7.27 | glgC [WP_011112546_1] | -
Glycogen synthase (ADPGlc) | ADPglucose -> ADP + Glycogen + H+ | cytosol | 2.4.1.21 | ACW2AQ_RS04050 [WP_011111406_1] or glgA [WP_011112755_1] | -

Genes: ACW2AQ_RS04195, eno, fba, ACW2AQ_RS02670, WP_041357080.1, gap, glgB, glgP, ACW2AQ_RS04050, glgA, glgC, glk, WP_011110995.1, aceE, lpdA, ACW2AQ_RS09925, pgi, ACW2AQ_RS01635, ACW2AQ_RS04425, gpmA, ACW2AQ_RS09865, ppsA, pyk, fabF, tpiA

Subsystem: Glycolysis / Gluconeogenesis